Tetrahydrofolylpolyglutamate biosynthesis in Candida albicans WO-1

Class: Cofactor biosynthesis. Proteins placed by automatic annotation (unreviewed entries).

Member: tetrahydrofolate synthase (EC 6.3.2.17). Genes: CAWG_04194 (C4YIC2)
  (6S)-5,6,7,8-tetrahydrofolyl-(gamma-L-Glu)(n) + L-glutamate + ATP = (6S)-5,6,7,8-tetrahydrofolyl-(gamma-L-Glu)(n+1) + ADP + phosphate + H(+) [RHEA:10580]
Member: dihydrofolate synthase (EC 6.3.2.12). Genes: CAWG_05479 (C4YTI6)
  7,8-dihydropteroate + L-glutamate + ATP = 7,8-dihydrofolate + ADP + phosphate + H(+) [RHEA:23584]
